Organism: Phytophthora cactorum. Proteins placed by automatic annotation (unreviewed entries).

Sub-pathway: acetoacetate from (S)-3-hydroxy-3-methylglutaryl-CoA
Step 1 of 1: hydroxymethylglutaryl-CoA lyase (EC 4.1.3.4). Genes: PC110_g11935 (A0A329S408)
  (3S)-3-hydroxy-3-methylglutaryl-CoA = acetoacetate + acetyl-CoA [RHEA:24404]

Pathway: (S)-3-hydroxy-3-methylglutaryl-CoA degradation (metabolic intermediate metabolism) in Phytophthora cactorum.
